A KEGG organism pathway
Organism: Pseudomonas putida DOT-T1E (Prokaryotes > Bacteria > other Gammaproteobacteria > Pseudomonas)
Derived from the reference map by orthology, which does not show that the pathway is active here.

Reaction sequence 1 (genes listed for only part of it)
(1) Phenylacetic acid => Phenylacetyl-CoA. ATP + Phenylacetic acid + CoA <=> AMP + Diphosphate + Phenylacetyl-CoA (R02539, EC 6.2.1.30). Catalysed by phenylacetate-CoA ligase: phaE (T1E_5594).
(2) Phenylacetyl-CoA => 2-(1,2-Epoxy-1,2-dihydrophenyl)acetyl-CoA. Phenylacetyl-CoA + Oxygen + NADPH + H+ <=> 2-(1,2-Epoxy-1,2-dihydrophenyl)acetyl-CoA + H2O + NADP+ (R09838, EC 1.14.13.149). Catalysed by ring-1,2-phenylacetyl-CoA epoxidase subunit PaaA: paaA (T1E_5595); ring-1,2-phenylacetyl-CoA epoxidase subunit PaaB: paaB (T1E_5596); ring-1,2-phenylacetyl-CoA epoxidase subunit PaaC: paaC (T1E_5597); ring-1,2-phenylacetyl-CoA epoxidase subunit PaaD: paaD (T1E_5598); ring-1,2-phenylacetyl-CoA epoxidase subunit PaaE: paaE (T1E_5599).
(3) 2-(1,2-Epoxy-1,2-dihydrophenyl)acetyl-CoA <=> 2-Oxepin-2(3H)-ylideneacetyl-CoA (R09837, EC 5.3.3.18). Catalysed by 2-(1,2-epoxy-1,2-dihydrophenyl)acetyl-CoA isomerase: crt (T1E_1727), T1E_5590, paaG (T1E_5447).
(4) 2-Oxepin-2(3H)-ylideneacetyl-CoA => 3-Oxo-5,6-dehydrosuberyl-CoA semialdehyde. 2-Oxepin-2(3H)-ylideneacetyl-CoA + H2O <=> 3-Oxo-5,6-dehydrosuberyl-CoA semialdehyde (R09836, EC 3.3.2.12). Catalysed by oxepin-CoA hydrolase / 3-oxo-5,6-dehydrosuberyl-CoA semialdehyde dehydrogenase: paaN (T1E_5603).
(5) 3-Oxo-5,6-dehydrosuberyl-CoA semialdehyde => 3-Oxo-5,6-dehydrosuberyl-CoA. 3-Oxo-5,6-dehydrosuberyl-CoA semialdehyde + NADP+ + H2O <=> 3-Oxo-5,6-dehydrosuberyl-CoA + NADPH + H+ (R09820, EC 1.2.1.91). Catalysed by oxepin-CoA hydrolase / 3-oxo-5,6-dehydrosuberyl-CoA semialdehyde dehydrogenase: paaN.
(6) 3-Oxo-5,6-dehydrosuberyl-CoA => 5-Carboxy-2-pentenoyl-CoA. 3-Oxo-5,6-dehydrosuberyl-CoA + CoA <=> 5-Carboxy-2-pentenoyl-CoA + Acetyl-CoA (R09839, EC 2.3.1.223). Catalysed by 2-(1,2-epoxy-1,2-dihydrophenyl)acetyl-CoA isomerase: crt, T1E_5590, paaG.
(7) 5-Carboxy-2-pentenoyl-CoA => (3S)-3-Hydroxyadipyl-CoA. 5-Carboxy-2-pentenoyl-CoA + H2O <=> (3S)-3-Hydroxyadipyl-CoA (R06942, EC 4.2.1.17). Catalysed by enoyl-CoA hydratase: T1E_5589, T1E_0546, T1E_5451, T1E_5533.
(8) (3S)-3-Hydroxyadipyl-CoA => 3-Oxoadipyl-CoA. (3S)-3-Hydroxyadipyl-CoA + NAD+ <=> 3-Oxoadipyl-CoA + NADH + H+ (R06941, EC 1.1.1.157). Catalysed by 3-hydroxybutyryl-CoA dehydrogenase: hbdA (T1E_0150), paaH (T1E_5452), T1E_5534, T1E_5591.
(9) 3-Oxoadipyl-CoA => Succinyl-CoA. Reaction R00829. No gene is listed for this step.

Further reactions
2-Hydroxy-2,4-pentadienoate => 4-Hydroxy-2-oxopentanoate. 2-Hydroxy-2,4-pentadienoate + H2O <=> 4-Hydroxy-2-oxopentanoate (R02601, EC 4.2.1.80). Catalysed by 2-keto-4-pentenoate hydratase: T1E_4256, tobG (T1E_4272), T1E_2655.
4-Hydroxy-2-oxopentanoate => Acetaldehyde. Acetaldehyde + Pyruvate <=> 4-Hydroxy-2-oxopentanoate (R00750, EC 4.1.3.39). Catalysed by 4-hydroxy 2-oxovalerate aldolase: cmtG (T1E_4258), tobH (T1E_4274).
Acetaldehyde <=> Acetyl-CoA. Acetaldehyde + CoA + NAD+ <=> Acetyl-CoA + NADH + H+ (R00228, EC 1.2.1.10). Catalysed by acetaldehyde dehydrogenase: amnH (T1E_4257), tobI (T1E_4273).
Phenylacetyl-CoA => Phenylacetic acid. Phenylacetyl-CoA + H2O <=> Phenylacetic acid + CoA (R09840, EC 3.1.2.-). Catalysed by acyl-CoA thioesterase: T1E_5592.
Phenylpyruvate <=> L-Phenylalanine. L-Phenylalanine + 2-Oxoglutarate <=> Phenylpyruvate + L-Glutamate (R00694, EC 2.6.1.1, 2.6.1.57, 2.6.1.9). Catalysed by aspartate aminotransferase: aatB (T1E_4863); histidinol-phosphate aminotransferase: T1E_5049; aromatic-amino-acid transaminase: tyrB (T1E_2272), tyrA (T1E_5022).
D-Phenylalanine => Phenylpyruvate. D-Phenylalanine + H2O + Quinone <=> Phenylpyruvate + Ammonia + Hydroquinone (R01374, EC 1.4.5.1). Catalysed by D-amino-acid dehydrogenase: T1E_3087, T1E_2781.
Phenylpyruvate => 2-Hydroxyphenylacetate. Phenylpyruvate + Oxygen <=> 2-Hydroxyphenylacetate + CO2 (R01372, EC 1.13.11.27). Catalysed by 4-hydroxyphenylpyruvate dioxygenase: T1E_0122.
Phenylacetaldehyde <=> Phenylacetic acid. Phenylacetaldehyde + NAD+ + H2O <=> Phenylacetic acid + NADH + H+ (R02536, EC 1.2.1.39). Catalysed by phenylacetaldehyde dehydrogenase: dhaS (T1E_1616).
2-Phenylacetamide => Phenylacetic acid. 2-Phenylacetamide + H2O <=> Phenylacetic acid + Ammonia (R02540, EC 3.5.1.4). Catalysed by amidase: T1E_5680, T1E_3819.
L-Phenylalanine => 2-Phenylacetamide. L-Phenylalanine + Oxygen <=> 2-Phenylacetamide + CO2 (R00698, EC 1.11.1.21). Catalysed by catalase-peroxidase: T1E_1753.
L-Phenylalanine => Phenethylamine. L-Phenylalanine <=> Phenethylamine + CO2 (R00699, EC 4.1.1.28). Catalysed by aromatic-L-amino-acid/L-tryptophan decarboxylase: T1E_3359.
Phenethylamine <=> Phenylacetaldehyde. Phenethylamine + Oxygen + H2O <=> Phenylacetaldehyde + Ammonia + Hydrogen peroxide (R02613, EC 1.4.3.4). Catalysed by monoamine oxidase: T1E_1125.
L-Phenylalanine => L-Tyrosine. Tetrahydrobiopterin + L-Phenylalanine + Oxygen <=> Dihydrobiopterin + L-Tyrosine + H2O (R01795, EC 1.14.16.1). Catalysed by phenylalanine-4-hydroxylase: phhA (T1E_4057).
Phenylethyl alcohol <=> Phenylacetaldehyde. Phenylethyl alcohol + NAD+ <=> Phenylacetaldehyde + NADH + H+ (R02611, EC 1.1.1.90). Catalysed by aryl-alcohol dehydrogenase: xylB (T1E_5478), T1E_5512.

This pathway is Phenylalanine metabolism - Pseudomonas putida DOT-T1E.
KEGG pathway ppx00360
Class: Metabolism > Amino acid metabolism
